Organism: Kordiimonas lacus. Proteins placed by automatic annotation (unreviewed entries).

Member: anhydro-N-acetylmuramic acid kinase (EC 2.7.1.170). Genes: anmK (SAMN04488071_1256, A0A1G6WX87)
  1,6-anhydro-N-acetyl-beta-muramate + ATP + H2O = N-acetyl-D-muramate 6-phosphate + ADP + H(+) [RHEA:24952]

Pathway: 1,6-anhydro-N-acetylmuramate degradation (amino-sugar metabolism) in Kordiimonas lacus.
